Protein biosynthesis > ribosome biogenesis > small ribosomal subunit (SSU) > SSU proteome > component RPS25
Arabidopsis thaliana, MapMan bin assignment (PLAZA 5.0)

Identifier: 17.1.3.1.26
Parent bin: Protein biosynthesis > ribosome biogenesis > small ribosomal subunit (SSU) > SSU proteome

Genes assigned to this bin (4):
- AT2G16360 (40S ribosomal protein S25)
- AT2G21580 (Ribosomal protein S25 family protein)
- AT4G34555 (Ribosomal protein S25 family protein)
- AT4G39200 (Ribosomal protein S25 family protein)
